EMBL GEMs Fortiea contorta PCC 7126: Carbohydrates and related molecules
Organism: Fortiea contorta PCC 7126
3 reactions and 2 genes.
The model file names no subsystems; reactions are grouped by the subsystem or pathway that their identifiers have in BiGG, VMH, KEGG or MetaCyc, so a group may be only a fragment of its pathway.

1. FORAMD, EC 3.5.1.49
   H2O + Formamide => Formate + Ammonium  (cytosol)
   Genes: WP_017655528.1

2. Inositol catabolic reactions  lumped
   ATP + 2-Inosose => ADP + Dihydroxyacetone phosphate + 2 H+ + Malonate semialdehyde  (cytosol)

3. B phosphoglucomutase, EC 5.4.2.6
   Beta D glucose 6 phosphate <=> Beta D Glucose 1 phosphate  (cytosol)
   Genes: WP_017654252.1

Genes: WP_017655528.1, WP_017654252.1